Beta-carotene biosynthesis in Dothistroma septosporum NZE10

Class: Carotenoid biosynthesis. Proteins placed by automatic annotation (unreviewed entries).

Member: lycopene beta-cyclase (EC 5.5.1.19); 15-cis-phytoene synthase (EC 2.5.1.32). Genes: DOTSEDRAFT_75605 (M2YJ35)
  gamma-carotene = all-trans-beta-carotene [RHEA:32239]
  all-trans-lycopene = gamma-carotene [RHEA:32219]
  2 (2E,6E,10E)-geranylgeranyl diphosphate = 15-cis-phytoene + 2 diphosphate [RHEA:34475]
